Isoleucine, leucine, valine biosynthesis in Candidatus Nucleicultrix amoebiphila FS5

Genome GCF_002117145.1 (Alphaproteobacteria); 4 of 11 orthologous groups present.

- IlvA, Threonine deaminase (COG1171; EC 4.3.1.19): GQ61_RS04180 (WP_085784112.1, 320 aa)
- LeuA, Isopropylmalate synthase (COG0119; EC 2.3.3.13): GQ61_RS04650 (WP_198157268.1, 373 aa)
- IlvE, Branched-chain amino acid aminotransferase (COG0115; EC 2.6.1.42): GQ61_RS02155 (WP_085783724.1, 297 aa)
- AspB, Alanine aminotransferase (COG0436; EC 2.6.1.2): GQ61_RS00135 (WP_085783364.1, 401 aa)
Not found in this genome: IlvB (COG0028), IlvH (COG0440), IlvC (COG0059), IlvD (COG0129), LeuC (COG0065), LeuD (COG0066), TyrB (COG1448)
